Molybdopterin biosynthesis in Mycolicibacterium vulneris

Class: Cofactor biosynthesis. Proteins placed by automatic annotation (unreviewed entries).

Member: molybdopterin molybdotransferase (EC 2.10.1.1). Genes: B8W69_10610 (A0A1X2L4F8), B8W69_01225 (A0A1X2LER7)
  adenylyl-molybdopterin + molybdate = Mo-molybdopterin + AMP + H(+) [RHEA:35047]
Member: GTP 3',8-cyclase (EC 4.1.99.22). Genes: moaA (B8W69_12080, A0A1X2L3E5)
  GTP + AH2 + S-adenosyl-L-methionine = (8S)-3',8-cyclo-7,8-dihydroguanosine 5'-triphosphate + 5'-deoxyadenosine + L-methionine + A + H(+) [RHEA:49576]
Member: cyclic pyranopterin monophosphate synthase (EC 4.6.1.17). Genes: moaC (B8W69_25360, A0A1X2KM65)
  (8S)-3',8-cyclo-7,8-dihydroguanosine 5'-triphosphate = cyclic pyranopterin phosphate + diphosphate [RHEA:49580]
Other members. Genes: B8W69_12085 (A0A1X2L3D7)
